Organism: Bipolaris sorokiniana ND90Pr. Proteins placed by automatic annotation (unreviewed entries).

Member: molybdopterin synthase (EC 2.8.1.12). Genes: cnxH (COCSADRAFT_35773, M2T9Y9)
  2 [molybdopterin-synthase sulfur-carrier protein]-C-terminal-Gly-aminoethanethioate + cyclic pyranopterin phosphate + H2O = molybdopterin + 2 [molybdopterin-synthase sulfur-carrier protein]-C-terminal Gly-Gly + 2 H(+) [RHEA:26333]
Member: molybdopterin-synthase adenylyltransferase (EC 2.7.7.80); molybdopterin synthase sulfurtransferase (EC 2.8.1.11). Genes: uba4 (COCSADRAFT_100535, M2QXC4)
  [molybdopterin-synthase sulfur-carrier protein]-C-terminal Gly-Gly + ATP + H(+) = [molybdopterin-synthase sulfur-carrier protein]-C-terminal Gly-Gly-AMP + diphosphate [RHEA:43616]
  [molybdopterin-synthase sulfur-carrier protein]-C-terminal Gly-Gly-AMP + S-sulfanyl-L-cysteinyl-[cysteine desulfurase] + AH2 = [molybdopterin-synthase sulfur-carrier protein]-C-terminal-Gly-aminoethanethioate + L-cysteinyl-[cysteine desulfurase] + A + AMP + 2 H(+) [RHEA:48612]
Member: GTP 3',8-cyclase (EC 4.1.99.22). Genes: COCSADRAFT_137559 (M2SV72)
  GTP + AH2 + S-adenosyl-L-methionine = (8S)-3',8-cyclo-7,8-dihydroguanosine 5'-triphosphate + 5'-deoxyadenosine + L-methionine + A + H(+) [RHEA:49576]
Member: cyclic pyranopterin monophosphate synthase (EC 4.6.1.17). Genes: COCSADRAFT_112360 (M2RHI4)
  (8S)-3',8-cyclo-7,8-dihydroguanosine 5'-triphosphate = cyclic pyranopterin phosphate + diphosphate [RHEA:49580]
Other members. Genes: COCSADRAFT_195526 (M2TKT9), cnxG (COCSADRAFT_32150, M2TL65)

Pathway: molybdopterin biosynthesis (cofactor biosynthesis) in Bipolaris sorokiniana ND90Pr.
